Galactose metabolism in Calothrix parasitica NIES-267

Class: Carbohydrate metabolism. Proteins placed by automatic annotation (unreviewed entries).

Member: UDP-glucose 4-epimerase (EC 5.1.3.2). Genes: NIES267_26550 (A0A1Z4LPZ9), NIES267_34550 (A0A1Z4LS21)
  UDP-alpha-D-glucose = UDP-alpha-D-galactose [RHEA:22168]
